Organism: Rattus norvegicus (translated from human by orthology)
Evidence: text mining, prediction, high-throughput screens or automatic expansion of pathway diagrams; not curated as such by hand

Text-mined or predicted regulation:
Phosphorylation at Thr1089 by A0A8I6A2T9 [PhosphoNetworks]
Phosphorylation at Ser2144 by Prkca [Sparser; PMID 21807941, 24309511, 30348826]; Rps6 [Sparser; PMID 18598695]; Igf1 [Sparser; PMID 18598695]; Postn [Sparser; PMID 34150753]

Target: C0JPT7
Identifier: C0JPT7